A KEGG organism pathway
Organism: Bradyrhizobium dasycarpae (Prokaryotes > Bacteria > Alphaproteobacteria > Bradyrhizobium)
Genes are placed on KEGG's reference pathway by orthology. The organism may not use every step.
Only part of this genome's gene assignments is listed here.

Reactions:
* Nitrogen => Ammonia. 16 ATP + Nitrogen + 8 Reduced ferredoxin + 8 H+ + 16 H2O <=> 16 Orthophosphate + 16 ADP + 8 Oxidized ferredoxin + 2 Ammonia + Hydrogen (R05185, EC 1.18.6.1). Catalysed by nitrogenase molybdenum-iron protein alpha chain: nifD (ACETMP_02810).
* Nitrite => Nitric oxide. Nitric oxide + H2O + Ferricytochrome c <=> Nitrite + Ferrocytochrome c + H+ (R00783, EC 1.7.2.1). Catalysed by nitrite reductase (NO-forming): nirK (ACETMP_29040).
* Nitrite => Nitric oxide. Nitric oxide + H2O + Oxidized azurin <=> Nitrite + Reduced azurin + H+ (R00785, EC 1.7.2.1). Catalysed by nitrite reductase (NO-forming): nirK.
* Ammonia => L-Glutamine. ATP + L-Glutamate + Ammonia <=> ADP + Orthophosphate + L-Glutamine (R00253, EC 6.3.1.2). Catalysed by glutamine synthetase: glnA (ACETMP_08380).
* L-Glutamate <=> Ammonia. L-Glutamate + NADP+ + H2O <=> 2-Oxoglutarate + Ammonia + NADPH + H+ (R00248, EC 1.4.1.13). Catalysed by glutamate synthase (NADPH) large chain: gltB (ACETMP_18945).
* L-Glutamine => L-Glutamate. 2 L-Glutamate + NADP+ <=> L-Glutamine + 2-Oxoglutarate + NADPH + H+ (R00114, EC 1.4.1.13). Catalysed by glutamate synthase (NADPH) large chain: gltB.
* HCO3- + Cyanate => Carbamate. Cyanate + H+ + HCO3- <=> CO2 + Carbamate (R03546, EC 4.2.1.104). Catalysed by cyanate lyase: cynS (ACETMP_01475).

Other genes on the map:
* ntrB (ACETMP_01465): nitrate/nitrite transport system permease protein [K15577]
* ntrB (ACETMP_13675): nitrate/nitrite transport system permease protein [K15577]

This pathway is Nitrogen metabolism - Bradyrhizobium dasycarpae.
KEGG pathway bdy00910
Class: Metabolism > Energy metabolism
